Protein lipoylation via endogenous pathway in Pseudo-nitzschia multistriata

Class: Protein modification. Proteins placed by automatic annotation (unreviewed entries).

Sub-pathway: protein N(6)-(lipoyl)lysine from octanoyl-[acyl-carrier-protein]
Step 2 of 2: lipoyl synthase (EC 2.8.1.8). Genes: PSNMU_V1.4_AUG-EV-PASAV3_0043210 (A0A448Z673)
  [[Fe-S] cluster scaffold protein carrying a second [4Fe-4S](2+) cluster] + N(6)-octanoyl-L-lysyl-[protein] + 2 oxidized [2Fe-2S]-[ferredoxin] + 2 S-adenosyl-L-methionine + 4 H(+) = [[Fe-S] cluster scaffold protein] + N(6)-[(R)-dihydrolipoyl]-L-lysyl-[protein] + 4 Fe(3+) + 2 hydrogen sulfide + 2 5'-deoxyadenosine + 2 L-methionine + 2 reduced [2Fe-2S]-[ferredoxin] [RHEA:16585]

Not placed at a step:
Other members. Genes: PSNMU_V1.4_AUG-EV-PASAV3_0085960 (A0A448ZHY3), PSNMU_V1.4_AUG-EV-PASAV3_0107210 (A0A448ZNU2)
